Organism: Spirodela polyrhiza
Source: MapMan bin assignment (MapMan store resource 545)

Subgroup 1 (1):
spipo2g0087800

Subgroup 2 (1):
spipo3g0009200

MapMan bin: Cell division > cell cycle organisation > sister chromatid separation > cohesin loading > SCC2-SCC4 adherin complex
Identifier: 13.2.5.2.1
Parent bin: Cell division > cell cycle organisation > sister chromatid separation > cohesin loading
Child terms with annotated genes: Cell division > cell cycle organisation > sister chromatid separation > cohesin loading > SCC2-SCC4 adherin complex > adherin (SCC2) (1); Cell division > cell cycle organisation > sister chromatid separation > cohesin loading > SCC2-SCC4 adherin complex > adherin (SCC4) (1)
